Riboflavin/FAD biosynthesis in Methanosalsum zhilinae DSM 4017

Genome GCF_000217995.1 (Euryarchaeota); 6 of 12 orthologous groups present.

- RibD2, 5-amino-6-(5-phosphoribosylamino)uracil reductase (COG1985; EC 1.1.1.193): MZHIL_RS00975 (WP_013897505.1, 226 aa)
  5-amino-6-(5-phospho-D-ribitylamino)uracil + NADP(+) = 5-amino-6-(5-phospho-D-ribosylamino)uracil + NADPH + H(+)
- RibB, 3,4-dihydroxy-2-butanone 4-phosphate synthase (COG0108; EC 4.1.99.12): MZHIL_RS09875 (WP_013899235.1, 240 aa)
  D-ribulose 5-phosphate = (2S)-2-hydroxy-3-oxobutyl phosphate + formate + H(+)
- RibE, 6,7-dimethyl-8-ribityllumazine synthase (COG0054; EC 2.5.1.78): MZHIL_RS04520 (WP_013898190.1, 134 aa)
  (2S)-2-hydroxy-3-oxobutyl phosphate + 5-amino-6-(D-ribitylamino)uracil = 6,7-dimethyl-8-(1-D-ribityl)lumazine + phosphate + 2 H2O + H(+)
- RibCA, Archaeal riboflavin synthase (COG1731; EC 2.5.1.9): MZHIL_RS04515 (WP_013898189.1, 154 aa)
  2 6,7-dimethyl-8-(1-D-ribityl)lumazine + H(+) = 5-amino-6-(D-ribitylamino)uracil + riboflavin
- RifK, Archaeal riboflavin kinase (COG1339; EC 2.7.1.161): MZHIL_RS09880 (WP_048815721.1, 222 aa)
  riboflavin + CTP = CDP + FMN + H(+)
- RibL, FAD synthase (COG0615; EC 2.7.7.2): MZHIL_RS04530 (WP_013898192.1, 142 aa)
  FMN + ATP + H(+) = FAD + diphosphate
Not found in this genome: ribA (COG0807), gch3 (COG2429), ArfB (COG1402), RibD1 (COG0117), RibC (COG0307), RibF1 (COG0196)
